EMBL GEMs Flavobacterium branchiophilum FL 15: genome-scale metabolic model of Flavobacterium branchiophilum FL 15
Built automatically with CarveMe from the RefSeq genome (Machado et al. 2018, PMID 30192979).

The model has 1284 reactions, 990 metabolites and 518 genes. Metabolites by compartment: cytosol 714, periplasm 145, extracellular space 131.
The model file names no subsystems; reactions are grouped by the subsystem or pathway that their identifiers have in BiGG, VMH, KEGG or MetaCyc, so a group may be only a fragment of its pathway.

Subsystems (reactions, genes):
- Exchange and demand reactions: 132, 0
- Cell Envelope Biosynthesis: 106, 35
- Cofactor and Prosthetic Group Biosynthesis: 100, 79
- Transport, Inner Membrane: 80, 19
- Nucleotide Salvage Pathway: 80, 33
- Transport, Outer Membrane Porin: 68, 5
- Alternate Carbon Metabolism: 67, 46
- Glycerophospholipid metabolism: 59, 7
- Membrane Lipid Metabolism: 46, 24
- Transport, extracellular: 35, 9
- Transport: 34, 18
- Arginine and proline metabolism: 26, 21
- Murein Recycling: 25, 13
- Purine and Pyrimidine Biosynthesis: 22, 21
- Tyrosine, Tryptophan, and Phenylalanine Metabolism: 21, 19
- Inorganic Ion Transport and Metabolism: 21, 11
- Methionine Metabolism: 19, 10
- Valine, leucine, and isoleucine metabolism: 17, 15
- Glycolysis / Gluconeogenesis: 17, 18
- Reactions with no subsystem: 16, 13
- Transport, Outer Membrane: 14, 3
- Histidine metabolism: 14, 16
- Citric Acid Cycle: 12, 11
- Threonine and Lysine Metabolism: 11, 12
- Lipopolysaccharide Biosynthesis / Recycling: 11, 13
- Cysteine Metabolism: 10, 18
- Pentose phosphate pathway: 10, 9
- Nitrogen metabolism: 9, 4
- Murein Biosynthesis: 9, 5
- Lipids: 7, 6
- Folate Metabolism: 7, 5
- Amino acids and related molecules: 7, 5
- Anaplerotic Reactions: 7, 8
- Tyrosine metabolism: 6, 4
- Alanine and Aspartate Metabolism: 6, 9
- Lysine metabolism: 6, 6
- Glycine and Serine Metabolism: 6, 7
- NAD Metabolism: 6, 7
- Glutamate metabolism: 5, 6
- 4 hydroxyphenylacetate catabolism: 4, 2
- Pyruvate metabolism: 4, 3
- Vitamins and Cofactor Biosynthesis: 4, 3
- Lysine biosynthesis: 4, 3
- Nucleotide Metabolism: 4, 4
- Pyrimidine metabolism: 4, 3
- Valine, leucine and isoleucine degradation: 4, 3
- Fatty acid synthesis: 4, 2
- Carbohydrates and related molecules: 4, 2
- Fatty Acid Degradation: 3, 3
- Riboflavin metabolism: 3, 3
- Nucleotides and nucleic acids: 3, 3
- TCA cycle: 3, 3
- Amino Acid Metabolism: 3, 2
- Purine metabolism: 3, 2
- Starch and sucrose metabolism: 3, 3
- Sterol Biosynthesis: 3, 1
- Fatty acid activation: 3, 2
- Central Metabolism: 3, 6
- Propanoate metabolism: 2, 3
- Nucleotides: 2, 3
- Glycerolipid metabolism: 2, 3
- Sulfur metabolism: 2, 2
- Respiratory chain: 2, 1
- Butanoate metabolism: 2, 4
- Polyprenyl Metabolism: 2, 1
- Galactose metabolism: 2, 0
- Glutathione metabolism: 2, 1
- Membrane bioenergetics: 2, 1
- Biomass and maintenance functions: 2, 3
- Oxidative Phosphorylation: 2, 4
- Gluconeogenesis: 2, 1
- Respiration: 2, 1
- Glycine, serine, alanine, and threonine metabolism: 2, 1
- Ubiquinone and other terpenoid-quinone biosynthesis: 1, 1
- Benzoate degradation: 1, 1
- Urea cycle and metabolism of amino groups: 1, 1
- Aminosugars metabolism: 1, 0
- IMP Biosynthesis: 1, 2
- Tryptophan metabolism: 1, 1
- Starch metabolism: 1, 1
- Phenylalanine, tyrosine and tryptophan biosynthesis: 1, 2
- ROS Detoxification: 1, 1
- Glycine, serine and threonine metabolism: 1, 1
- Phenylacetyl-CoA pathway: 1, 3
- Fatty Acid Metabolism: 1, 0
- Membrane Metabolism: 1, 0
- Glyoxylate and dicarboxylate metabolism: 1, 1
- Glycogen Metabolism: 1, 1
- Other Amino Acid Metabolism: 1, 1
- Terpenoid backbone biosynthesis: 1, 1
- Fatty acid elongation: 1, 2
- Laminarine Metabolism: 1, 1
- 1 2 Propanediol Catabolism: 1, 0
- Wood Ljungadhl Pathway: 1, 0
- Other: 1, 0
- Nitrite metabolism: 1, 1
- Folate biosynthesis: 1, 0
- Aromatic Acid Breakdown: 1, 1
- Phenylalanine metabolism: 1, 5
- Redox Metabolism: 1, 1
- Vitamin B6 metabolism: 1, 1
- Pyridoxine Metabolism: 1, 1
- Alternate Carbon source: 1, 0
- Fructose and mannose metabolism: 1, 1
- Secondary transporters: 1, 0
- SUC transport: 1, 0
- Cofactor and Prosthetic Group Metabolism: 1, 2

Biomass reaction Biomass reaction: 0.000215957 10-Formyltetrahydrofolate + 0.497466 L-Alanine + 0.000215957 S-Adenosyl-L-methionine + 0.286451 L-Arginine + 0.233442 L-Asparagine + 0.233442 L-Aspartate + 52.4155 ATP + 0.00504062 Calcium + 0.00504062 Chloride + 0.000557809 Coenzyme A + 9.68419e-05 Co2+ + 0.129292 CTP + 0.000686609 Cu2+ + 0.0886878 L-Cysteine + 0.0253397 DATP + 0.0261638 DCTP + 0.0261638 DGTP + 0.0253397 DTTP + 0.000215957 Flavin adenine dinucleotide oxidized + 0.00650293 Fe2+ + 0.00756142 Fe3+ + 0.254849 L-Glutamine + 0.254849 L-Glutamate + 0.59329 Glycine + 0.208303 GTP + 47.0666 H2O + 0.0917461 L-Histidine + 0.281354 L-Isoleucine + 0.189029 Potassium + 0.436303 L-Leucine + 0.332324 L-Lysine + 0.148832 L-Methionine + 0.00840103 Magnesium + 0.000215957 5,10-Methylenetetrahydrofolate + 0.000669178 Mn2+ + 9.68419e-05 Menaquinol 8 + 0.00177318 Nicotinamide adenine dinucleotide + 0.000432883 Nicotinamide adenine dinucleotide phosphate + 0.179414 L-Phenylalanine + 0.214074 L-Proline + 0.000215957 Pyridoxal 5'-phosphate + 0.000215957 Riboflavin + 0.208977 L-Serine + 0.004201 Sulfate + 0.000215957 5,6,7,8-Tetrahydrofolate + 0.000215957 Thiamine diphosphate + 0.245675 L-Threonine + 0.0550478 L-Tryptophan + 0.133541 L-Tyrosine + 0.0968419 Undecaprenyl-diphospho-N-acetylmuramoyl-(N-acetylglucosamine)-L-ala-D-glu-meso-2,6-diaminopimeloyl-D-ala-D-ala + 0.139553 UTP + 0.409798 L-Valine + 0.000330231 Zinc => 52.2462 ADP + 52.2462 H+ + 52.242 Phosphate + 0.749462 Diphosphate